MapMan bin: Solute transport > channels > MCU calcium uniporter complex > channel component MCU
Species: Schrenkiella parvula
Database: MapMan bin assignment (PLAZA 5.0)
Identifier: 24.3.15.1
Parent bin: Solute transport > channels > MCU calcium uniporter complex

Genes assigned to this bin (9):
Sp4g02730, Sp1g08180, SpUn0261_0010, Sp2g06990, Sp2g05890, SpUn0028_0050, SpUn0029_0020, Sp7g34480, Sp2g30050
